1,6-anhydro-N-acetylmuramate degradation in Aliikangiella coralliicola

Class: Amino-sugar metabolism. Proteins placed by automatic annotation (unreviewed entries).

Member: anhydro-N-acetylmuramic acid kinase (EC 2.7.1.170). Genes: anmK (FLL46_19100, A0A545U742)
  1,6-anhydro-N-acetyl-beta-muramate + ATP + H2O = N-acetyl-D-muramate 6-phosphate + ADP + H(+) [RHEA:24952]
